A KEGG organism pathway
Organism: Gigantopelta aegis (peltospirid snail) (Eukaryotes > Animals > other Protostomes > Mollusks)
Genes are placed on KEGG's reference pathway by orthology. The organism may not use every step.

[Reaction sequence 1]
Step 1: alpha-D-Glucose => alpha-D-Glucose 6-phosphate. ATP + alpha-D-Glucose <=> ADP + alpha-D-Glucose 6-phosphate (R01786, EC 2.7.1.1). Catalysed by hexokinase: 121384546, 121384547. Alternatively: alpha-D-Glucose + ADP <=> alpha-D-Glucose 6-phosphate + AMP (R09085, EC 2.7.1.147). Catalysed by ADP-dependent glucokinase: 121370344, 121378745.
Step 2: alpha-D-Glucose 6-phosphate <=> D-Fructose 6-phosphate (R13199, EC 5.3.1.9). Catalysed by glucose-6-phosphate isomerase: 121377946, 121388953.
Step 3: D-Fructose 6-phosphate => D-Fructose 1,6-bisphosphate. ATP + D-Fructose 6-phosphate <=> ADP + D-Fructose 1,6-bisphosphate (R00756, EC 2.7.1.11). Catalysed by 6-phosphofructokinase 1: 121377122.
Step 4: D-Fructose 1,6-bisphosphate <=> Glycerone phosphate + D-Glyceraldehyde 3-phosphate (R01068, EC 4.1.2.13). Catalysed by fructose-bisphosphate aldolase, class I: 121368153.
Step 5: Glycerone phosphate <=> D-Glyceraldehyde 3-phosphate. D-Glyceraldehyde 3-phosphate <=> Glycerone phosphate (R01015, EC 5.3.1.1). Catalysed by triosephosphate isomerase (TIM): 121390189.
Step 6: D-Glyceraldehyde 3-phosphate <=> 3-Phospho-D-glyceroyl phosphate. D-Glyceraldehyde 3-phosphate + Orthophosphate + NAD+ <=> 3-Phospho-D-glyceroyl phosphate + NADH + H+ (R01061, EC 1.2.1.12). Catalysed by glyceraldehyde 3-phosphate dehydrogenase (phosphorylating): 121389934.
Step 7: 3-Phospho-D-glyceroyl phosphate <=> 3-Phospho-D-glycerate. ATP + 3-Phospho-D-glycerate <=> ADP + 3-Phospho-D-glyceroyl phosphate (R01512, EC 2.7.2.3). Catalysed by phosphoglycerate kinase: 121374177.
Step 8: 3-Phospho-D-glycerate <=> 2-Phospho-D-glycerate. 2-Phospho-D-glycerate <=> 3-Phospho-D-glycerate (R01518, EC 5.4.2.11). Catalysed by 2,3-bisphosphoglycerate-dependent phosphoglycerate mutase: 121383120.
Step 9: 2-Phospho-D-glycerate <=> Phosphoenolpyruvate. 2-Phospho-D-glycerate <=> Phosphoenolpyruvate + H2O (R00658, EC 4.2.1.11). Catalysed by enolase 1/2/3: 121389654; enolase 4: 121383322.
Step 10: Phosphoenolpyruvate => Pyruvate. ATP + Pyruvate <=> ADP + Phosphoenolpyruvate (R00200, EC 2.7.1.40). Catalysed by pyruvate kinase: 121373388, 121373763.

[Reaction sequence 2]
Step 1: Oxaloacetate => Phosphoenolpyruvate. GTP + Oxaloacetate <=> GDP + Phosphoenolpyruvate + CO2 (R00431, EC 4.1.1.32). Catalysed by phosphoenolpyruvate carboxykinase (GTP): 121388265, 121388556. Alternatively: ITP + Oxaloacetate <=> IDP + Phosphoenolpyruvate + CO2 (R00726, EC 4.1.1.32). Catalysed by phosphoenolpyruvate carboxykinase (GTP): 121388265, 121388556.
Step 2: Phosphoenolpyruvate <=> 2-Phospho-D-glycerate. Reaction R00658 (121389654, 121383322), as in step 9 of reaction sequence 1.
Step 3: 2-Phospho-D-glycerate <=> 3-Phospho-D-glycerate. Reaction R01518 (121383120), as in step 8 of reaction sequence 1.
Step 4: 3-Phospho-D-glycerate <=> 3-Phospho-D-glyceroyl phosphate. Reaction R01512 (121374177), as in step 7 of reaction sequence 1.
Step 5: 3-Phospho-D-glyceroyl phosphate <=> D-Glyceraldehyde 3-phosphate. Reaction R01061 (121389934), as in step 6 of reaction sequence 1.
Step 6: D-Glyceraldehyde 3-phosphate <=> Glycerone phosphate. Reaction R01015 (121390189), as in step 5 of reaction sequence 1.
Step 7: Glycerone phosphate + D-Glyceraldehyde 3-phosphate <=> D-Fructose 1,6-bisphosphate. Reaction R01068 (121368153), as in step 4 of reaction sequence 1.
Step 8: D-Fructose 1,6-bisphosphate => D-Fructose 6-phosphate. D-Fructose 1,6-bisphosphate + H2O <=> D-Fructose 6-phosphate + Orthophosphate (R00762, EC 3.1.3.11). Catalysed by fructose-1,6-bisphosphatase I: 121386490.

[Reaction sequence 3]
Step 1: Pyruvate + Thiamin diphosphate => 2-(alpha-Hydroxyethyl)thiamine diphosphate. Pyruvate + Thiamin diphosphate <=> 2-(alpha-Hydroxyethyl)thiamine diphosphate + CO2 (R00014, EC 1.2.4.1). Catalysed by pyruvate dehydrogenase E1 component subunit alpha: 121370833; pyruvate dehydrogenase E1 component subunit beta: 121369049.
Step 2: 2-(alpha-Hydroxyethyl)thiamine diphosphate + Enzyme N6-(lipoyl)lysine <=> [Dihydrolipoyllysine-residue acetyltransferase] S-acetyldihydrolipoyllysine + Thiamin diphosphate (R03270, EC 1.2.4.1). Catalysed by pyruvate dehydrogenase E1 component subunit alpha: 121370833; pyruvate dehydrogenase E1 component subunit beta: 121369049.
Step 3: [Dihydrolipoyllysine-residue acetyltransferase] S-acetyldihydrolipoyllysine <=> Acetyl-CoA + Enzyme N6-(dihydrolipoyl)lysine. Acetyl-CoA + Enzyme N6-(dihydrolipoyl)lysine <=> CoA + [Dihydrolipoyllysine-residue acetyltransferase] S-acetyldihydrolipoyllysine (R02569, EC 2.3.1.12). Catalysed by pyruvate dehydrogenase E2 component (dihydrolipoyllysine-residue acetyltransferase): 121377660.
- Alternative to steps 1-3: Pyruvate => Acetyl-CoA. Pyruvate + CoA + NAD+ <=> Acetyl-CoA + CO2 + NADH + H+ (R00209, EC 1.2.1.104). Catalysed by pyruvate dehydrogenase E1 component subunit alpha: 121370833; pyruvate dehydrogenase E1 component subunit beta: 121369049; dihydrolipoyl dehydrogenase: 121369109; pyruvate dehydrogenase E2 component (dihydrolipoyllysine-residue acetyltransferase): 121377660.
Step 4: Enzyme N6-(dihydrolipoyl)lysine <=> Enzyme N6-(lipoyl)lysine. Enzyme N6-(dihydrolipoyl)lysine + NAD+ <=> Enzyme N6-(lipoyl)lysine + NADH + H+ (R07618, EC 1.8.1.4). Catalysed by dihydrolipoyl dehydrogenase: 121369109.

[Further reactions]
- alpha-D-Glucose <=> beta-D-Glucose (R01602, EC 5.1.3.3). Catalysed by aldose 1-epimerase: 121371116, 121372274.
- beta-D-Glucose => beta-D-Glucose 6-phosphate. ATP + beta-D-Glucose <=> ADP + beta-D-Glucose 6-phosphate (R01600, EC 2.7.1.1). Catalysed by hexokinase: 121384546, 121384547.
- beta-D-Glucose <=> beta-D-Glucose 6-phosphate. beta-D-Glucose + ADP <=> beta-D-Glucose 6-phosphate + AMP (R09086, EC 2.7.1.147). Catalysed by ADP-dependent glucokinase: 121370344, 121378745.
- alpha-D-Glucose 6-phosphate => alpha-D-Glucose. alpha-D-Glucose 6-phosphate + H2O <=> alpha-D-Glucose + Orthophosphate (R01788, EC 3.1.3.9). Catalysed by glucose-6-phosphatase: 121385125.
- alpha-D-Glucose 6-phosphate <=> beta-D-Glucose 6-phosphate (R02739, EC 5.1.3.15, 5.3.1.9). Catalysed by glucose-6-phosphate 1-epimerase: 121377459; glucose-6-phosphate isomerase: 121377946, 121388953.
- alpha-D-Glucose 6-phosphate <=> beta-D-Fructose 6-phosphate (R02740, EC 5.3.1.9). Catalysed by glucose-6-phosphate isomerase: 121377946, 121388953.
- 2,3-Bisphospho-D-glycerate => 2-Phospho-D-glycerate. 2,3-Bisphospho-D-glycerate + H2O <=> 2-Phospho-D-glycerate + Orthophosphate (R09532, EC 3.1.3.80). Catalysed by multiple inositol-polyphosphate phosphatase / 2,3-bisphosphoglycerate 3-phosphatase: 121379899.
- Acetate => Acetyl-CoA. ATP + Acetate + CoA <=> AMP + Diphosphate + Acetyl-CoA (R00235, EC 6.2.1.1). Catalysed by acetyl-CoA synthetase: 121371136, 121373941.
- Acetaldehyde <=> Acetate. Acetaldehyde + NAD+ + H2O <=> Acetate + NADH + H+ (R00710, EC 1.2.1.3). Catalysed by aldehyde dehydrogenase (NAD+): 121370656, 121384796, 121392171; aldehyde dehydrogenase family 9 member A1: 121381337; aldehyde dehydrogenase family 7 member A1: 121383301.
- Acetaldehyde <=> Acetate. Acetaldehyde + NADP+ + H2O <=> Acetate + NADPH + H+ (R00711, EC 1.2.1.5). Catalysed by aldehyde dehydrogenase (NAD(P)+): 121380507.
- Ethanol <=> Acetaldehyde. Ethanol + NADP+ <=> Acetaldehyde + NADPH + H+ (R00746, EC 1.1.1.2). Catalysed by alcohol dehydrogenase (NADP+): 121391778.
- Ethanol <=> Acetaldehyde. Ethanol + NAD+ <=> Acetaldehyde + NADH + H+ (R00754, EC 1.1.1.1). Catalysed by S-(hydroxymethyl)glutathione dehydrogenase / alcohol dehydrogenase: 121378868.
- D-Glucose 1-phosphate <=> alpha-D-Glucose 6-phosphate (R00959, EC 5.4.2.2). Catalysed by phosphoglucomutase: 121375851; phosphoglucomutase / phosphopentomutase: 121376392.

Name of this pathway: Glycolysis / Gluconeogenesis - Gigantopelta aegis (peltospirid snail)
KEGG pathway gae00010
Class: Metabolism > Carbohydrate metabolism

[Modules complete in this genome]
- Glycolysis, core module involving three-carbon compounds (M00002)
- Gluconeogenesis, oxaloacetate => fructose-6P (M00003)
- Glycolysis (Embden-Meyerhof pathway), glucose => pyruvate (M00001)
- Pyruvate oxidation, pyruvate => acetyl-CoA (M00307)
